Pathway: Sulfur relay system - Streptococcus pyogenes MGAS5005 (serotype M1)
KEGG pathway spz04122
Organism: Streptococcus pyogenes MGAS5005 (serotype M1) (Prokaryotes > Bacteria > Bacilli > Streptococcus)
The steps and any description are KEGG's general ones. This genome's genes are matched to them by orthology.
Class: Genetic Information Processing > Folding, sorting and degradation

Interactions and regulation (reference wiring, genes placed by orthology)
* Key: -> activation, -| inhibition, => induced expression, =| repressed expression, --- binding, -+- dissociation, ..> indirect effect, -/- lost interaction, ... state change.
* nifS1/nifS2 -> thiI

Genes
* nifS1 (M5005_Spy0630): cysteine desulfhydrase [K04487; EC 2.8.1.7]
* nifS2 (M5005_Spy0844): cysteine desulfhydrase [K04487; EC 2.8.1.7]
* trmU (M5005_Spy1840): tRNA (5-methylaminomethyl-2-thiouridylate)-methyltransferase [K00566; EC 2.8.1.13]
* thiI (M5005_Spy0631): thiamine biosynthesis protein [K03151; EC 2.8.1.4]
